Exchange and demand reactions in Amphibacillus jilinensis Y1
Subsystem of EMBL GEMs Amphibacillus jilinensis Y1, a genome-scale metabolic model of Amphibacillus jilinensis Y1. It holds 163 reactions.

Boundary reactions, extracellular space, both ways: D-Glucose; H2O; H+; 2 Hydroxymethyl phenol; L-Leucine; 3'-AMP; 3-Methylbutanoic acid; L-alanine-D-glutamate-meso-2,6-diaminoheptanedioate; 4-Hydroxybenzoate; L-Alanine; Chloride; Dextrin; Starch; L-Arabinose; L Arabinitol; 4-Aminobutanoate; Acetaldehyde; N-Acetyl-D-glucosamine; Acetate; Choline; N-Acetyl-D-mannosamine; Phosphate; Riboflavin; R Acetoin; Ammonium; L-Malate; D-Alanyl-D-alanine; L-Cysteine; D-Alanine; L-Glutamine; Glycine; L-Threonine; L-Arginine; Maltose; Amylose (n=300 repeat units, alpha-1,4-glc); N-Acetyl-D-glucosamine(anhydrous)N-Acetylmuramic acid; D Arabinose; Fe3+; Arbutin; L-Lysine; L-Aspartate; Arsenite; Arsenate; Potassium; L-Proline; Cellobiose; Methanol; Alpha Methyl D glucoside; Beta Methylglucoside; Butyrate (n-C4:0); Benzoate; Calcium; Citrate; Magnesium; Mn2+; Co2+; Zinc; Succinate; Formate; Cold adapted KDO(2)-lipid (A); Oxalate; CO2; Cu2+; O2; L-Glutamate; Diacetyl; Deoxyribose; D-Serine; D-Galacturonate; Ethanolamine; Ethanol; H2; Fe2+; Enterochelin; Fe-enterobactin; D-Fructose; D-Galactose; Galactitol; Reduced glutathione; D-Gluconate; D Gluconate; D-Glucuronate; Beta-1,3/1,4-glucan (Barley, n=6, Glc beta1->3,4 Glc); Beta-1,3/1,4-glucan (Barley, n=4, Glc beta1->3,4 Glc); Glycerol 3-phosphate; Glycine betaine; Glycolate; Glycogen (n=1500 repeat units) (glc alpha 1,4/6 glc); Glycerol; Oxidized glutathione; Hydrogen peroxide; Guanine; Hydrogen sulfide; 4-Hydroxyphenylacetate; Hydroquinone; Hypoxanthine; L-Isoleucine; Isethionate; Alpha L Arabinan; Lactose; L-Lactate; Laminaribiose; Laminarin (n=30 repeat units, beta -1,3 glc); Maltoheptaose; D-Mannose; 2(alpha-D-Mannosyl)-D-glycerate; Mannotetraose; Two linked disacharide pentapeptide murein units (uncrosslinked, middle of chain); Two disacharide linked murein units, pentapeptide crosslinked tetrapeptide (A2pm->D-ala) (middle of chain); Two disacharide linked murein units, pentapeptide corsslinked tripeptide (A2pm->A2pm) (middle of chain); Three linked disacharide pentapeptide murein units (uncrosslinked, middle of chain); Three disacharide linked murein units (pentapeptide crosslinked tetrapeptide (A2pm->D-ala) tetrapeptide corsslinked tetrapeptide (A2pm->D-ala)) (middle of chain); Two disacharide linked murein units, tetrapeptide corsslinked tetrapeptide (A2pm->D-ala) (middle of chain); Three disacharide linked murein units (tetrapeptide crosslinked tetrapeptide (A2pm->D-ala) & tetrapeptide corsslinked tetrapeptide (A2pm->D-ala)) (middle of chain); Two linked disacharide pentapeptide and tetrapeptide murein units (uncrosslinked, middle of chain); Two linked disacharide tetrapeptide murein units (uncrosslinked, middle of chain); Two linked disacharide tetrapeptide and tripeptide murein units (uncrosslinked, middle of chain); Two linked disacharide pentapeptide and tripeptide murein units (uncrosslinked, middle of chain); Melibiose; L-Methionine; L Methionine S oxide; D-Mannitol; Undecaprenyl-diphospho-N-acetylmuramoyl-(N-acetylglucosamine)-L-ala-D-glu-meso-2,6-diaminopimeloyl-D-ala-D-ala; Undecaprenyl diphosphate; Methanesulfonate; Nitrite; Nitrate; Phthiocerol dimycocerosate A (Mtb); Propionate (n-C3:0); Phenylpropanoate; L-Prolinylglycine; Putrescine; Pyruvate; Sulfate; L-Tryptophan; L-Valine; Raffinose; Ribitol; Spermidine; D-Ribose; L-Rhamnose; Salicin; L Sorbose; Sulfur; Sucrose; Thiamin; Trimethylamine; Trimethylamine N-oxide; Toluene; Trehalose.
Boundary reactions, extracellular space, both ways: Undecaprenyl phosphate; Uracil; Xylan (12 backbone units, 3 glcur side chain); Xylan (4 backbone units, 1 glcur side chain); Xylan (8 backbone units, 2 glcur side chain); Xylotriose; D-Xylose; Xylobiose; L-Xylulose.
Boundary reactions, cytosol, leaves the system: 2-Octaprenyl-6-hydroxyphenol; 5'-deoxyribose; 4-hydroxy-5-methyl-3(2H)-furanone; Lipoate (protein bound).